Pathway: Aminoacyl-tRNA biosynthesis - Actinomyces capricornis
KEGG pathway acap00970
Organism: Actinomyces capricornis (Prokaryotes > Bacteria > Actinomycetota > Actinomyces)
Genes are placed on KEGG's reference pathway by orthology. The organism may not use every step.
Class: Genetic Information Processing > Translation

Reactions:
* L-Tyrosine => L-Tyrosyl-tRNA(Tyr). ATP + L-Tyrosine + tRNA(Tyr) <=> AMP + Diphosphate + L-Tyrosyl-tRNA(Tyr) (R02918, EC 6.1.1.1). Catalysed by tyrosyl-tRNA synthetase: tyrS (MANAM107_00350).
* L-Alanine => L-Alanyl-tRNA. ATP + L-Alanine + tRNA(Ala) <=> AMP + Diphosphate + L-Alanyl-tRNA (R03038, EC 6.1.1.7). Catalysed by alanyl-tRNA synthetase: alaS (MANAM107_23690).
* L-Arginine => L-Arginyl-tRNA(Arg). ATP + L-Arginine + tRNA(Arg) <=> AMP + Diphosphate + L-Arginyl-tRNA(Arg) (R03646, EC 6.1.1.19). Catalysed by arginyl-tRNA synthetase: argS (MANAM107_04060).
* L-Asparaginyl-tRNA(Asn) => L-Aspartyl-tRNA(Asn). L-Asparaginyl-tRNA(Asn) + L-Glutamate + Orthophosphate + ADP <=> L-Aspartyl-tRNA(Asn) + L-Glutamine + ATP + H2O (R04212, EC 6.3.5.6). Catalysed by aspartyl-tRNA(Asn)/glutamyl-tRNA(Gln) amidotransferase subunit A: gatA (MANAM107_19000); aspartyl-tRNA(Asn)/glutamyl-tRNA(Gln) amidotransferase subunit B: gatB (MANAM107_19010); aspartyl-tRNA(Asn)/glutamyl-tRNA(Gln) amidotransferase subunit C: gatC (MANAM107_18990).
* L-Cysteine => L-Cysteinyl-tRNA(Cys). ATP + L-Cysteine + tRNA(Cys) <=> AMP + Diphosphate + L-Cysteinyl-tRNA(Cys) (R03650, EC 6.1.1.16). Catalysed by cysteinyl-tRNA synthetase: cysS (MANAM107_08490).
* Glutaminyl-tRNA => L-Glutamyl-tRNA(Gln). Glutaminyl-tRNA + L-Glutamate + Orthophosphate + ADP <=> L-Glutamyl-tRNA(Gln) + L-Glutamine + ATP + H2O (R03905, EC 6.3.5.7). Catalysed by aspartyl-tRNA(Asn)/glutamyl-tRNA(Gln) amidotransferase subunit A: gatA; aspartyl-tRNA(Asn)/glutamyl-tRNA(Gln) amidotransferase subunit B: gatB; aspartyl-tRNA(Asn)/glutamyl-tRNA(Gln) amidotransferase subunit C: gatC.
* Glycine => Glycyl-tRNA(Gly). ATP + Glycine + tRNA(Gly) <=> AMP + Diphosphate + Glycyl-tRNA(Gly) (R03654, EC 6.1.1.14). Catalysed by glycyl-tRNA synthetase: glyQS (MANAM107_21820).
* L-Histidine => L-Histidyl-tRNA(His). ATP + L-Histidine + tRNA(His) <=> AMP + Diphosphate + L-Histidyl-tRNA(His) (R03655, EC 6.1.1.21). Catalysed by histidyl-tRNA synthetase: MANAM107_23520.
* L-Isoleucine => L-Isoleucyl-tRNA(Ile). ATP + L-Isoleucine + tRNA(Ile) <=> AMP + Diphosphate + L-Isoleucyl-tRNA(Ile) (R03656, EC 6.1.1.5). Catalysed by isoleucyl-tRNA synthetase: ileS (MANAM107_02290).
* L-Leucine => L-Leucyl-tRNA. ATP + L-Leucine + tRNA(Leu) <=> AMP + Diphosphate + L-Leucyl-tRNA (R03657, EC 6.1.1.4). Catalysed by leucyl-tRNA synthetase: leuS (MANAM107_21130).
* L-Lysine => L-Lysyl-tRNA. ATP + L-Lysine + tRNA(Lys) <=> AMP + Diphosphate + L-Lysyl-tRNA (R03658, EC 6.1.1.6). Catalysed by lysyl-tRNA synthetase, class II: lysS (MANAM107_15760).
* L-Methionine => L-Methionyl-tRNA. ATP + L-Methionine + tRNA(Met) <=> AMP + Diphosphate + L-Methionyl-tRNA (R03659, EC 6.1.1.10). Catalysed by methionyl-tRNA synthetase: metG (MANAM107_07990).
* L-Methionyl-tRNA + 10-Formyltetrahydrofolate <=> Tetrahydrofolate + N-Formylmethionyl-tRNA (R03940, EC 2.1.2.9). Catalysed by methionyl-tRNA formyltransferase: fmt (MANAM107_24130).
* L-Phenylalanine => L-Phenylalanyl-tRNA(Phe). ATP + L-Phenylalanine + tRNA(Phe) <=> AMP + Diphosphate + L-Phenylalanyl-tRNA(Phe) (R03660, EC 6.1.1.20). Catalysed by phenylalanyl-tRNA synthetase alpha chain: pheS (MANAM107_00510); phenylalanyl-tRNA synthetase beta chain: pheT (MANAM107_00500).
* L-Proline => L-Prolyl-tRNA(Pro). ATP + L-Proline + tRNA(Pro) <=> AMP + Diphosphate + L-Prolyl-tRNA(Pro) (R03661, EC 6.1.1.15). Catalysed by prolyl-tRNA synthetase: proS (MANAM107_01600).
* L-Serine => L-Seryl-tRNA(Ser). ATP + L-Serine + tRNA(Ser) <=> AMP + Diphosphate + L-Seryl-tRNA(Ser) (R03662, EC 6.1.1.11). Catalysed by seryl-tRNA synthetase: serS (MANAM107_09670).
* L-Threonine => L-Threonyl-tRNA(Thr). ATP + L-Threonine + tRNA(Thr) <=> AMP + Diphosphate + L-Threonyl-tRNA(Thr) (R03663, EC 6.1.1.3). Catalysed by threonyl-tRNA synthetase: thrS (MANAM107_23270).
* L-Tryptophan => L-Tryptophanyl-tRNA(Trp). ATP + L-Tryptophan + tRNA(Trp) <=> AMP + Diphosphate + L-Tryptophanyl-tRNA(Trp) (R03664, EC 6.1.1.2). Catalysed by tryptophanyl-tRNA synthetase: MANAM107_03290.
* L-Valine => L-Valyl-tRNA(Val). ATP + L-Valine + tRNA(Val) <=> AMP + Diphosphate + L-Valyl-tRNA(Val) (R03665, EC 6.1.1.9). Catalysed by valyl-tRNA synthetase: valS (MANAM107_02440).
* L-Aspartate => L-Aspartyl-tRNA(Asp). tRNA(Asp) + L-Aspartate + ATP <=> L-Aspartyl-tRNA(Asp) + Diphosphate + AMP (R05577, EC 6.1.1.12). Catalysed by aspartyl-tRNA synthetase: aspS (MANAM107_23590).
* L-Glutamate => L-Glutamyl-tRNA(Glu). tRNA(Glu) + L-Glutamate + ATP <=> L-Glutamyl-tRNA(Glu) + Diphosphate + AMP (R05578, EC 6.1.1.17). Catalysed by glutamyl-tRNA synthetase: gltX (MANAM107_20000).
* L-Serine => L-Seryl-tRNA(Sec). ATP + L-Serine + tRNA(Sec) <=> AMP + Diphosphate + L-Seryl-tRNA(Sec) (R08218, EC 6.1.1.11). Catalysed by seryl-tRNA synthetase: serS.
